Nucleotide excision repair - Herpetosiphon aurantiacus
KEGG pathway hau03420
Organism: Herpetosiphon aurantiacus (Prokaryotes > Bacteria > Chloroflexota > Herpetosiphon)
The steps and any description are KEGG's general ones. This genome's genes are matched to them by orthology.
Class: Genetic Information Processing > Replication and repair

Nucleotide excision repair (NER) is a mechanism to recognize and repair bulky DNA damage caused by compounds, environmental carcinogens, and exposure to UV-light. In humans hereditary defects in the NER pathway are linked to at least three diseases: xeroderma pigmentosum (XP), Cockayne syndrome (CS), and trichothiodystrophy (TTD). The repair of damaged DNA involves at least 30 polypeptides within two different sub-pathways of NER known as transcription-coupled repair (TCR-NER) and global genome repair (GGR-NER). TCR refers to the expedited repair of lesions located in the actively transcribed strand of genes by RNA polymerase II (RNAP II). In GGR-NER the first step of damage recognition involves XPC-hHR23B complex together with XPE complex (in prokaryotes, uvrAB complex). The following steps of GGR-NER and TCR-NER are similar.

## Genes
Haur_2656: transcription-repair coupling factor [K03723; EC 5.6.2.4]
Haur_4118: excinuclease ABC, A subunit [K03701]
Haur_4583: excinuclease ABC, A subunit [K03701]
Haur_4967: excinuclease ABC, B subunit [K03702]
Haur_0063: excinuclease ABC, C subunit [K03703]
Haur_3651: UvrD/REP helicase [K03657; EC 5.6.2.4]
Haur_4600: UvrD/REP helicase [K03657; EC 5.6.2.4]
Haur_0069: DNA polymerase I [K02335; EC 2.7.7.7]
Haur_0810: DNA ligase, NAD-dependent [K01972; EC 6.5.1.2]
